26 > 7 > 1 > 1 > 3
Solanum tuberosum, MapMan bin assignment (Mercator4 v7, UniTato)

Identifier: 26.7.1.1.3
Parent bin: 26 > 7 > 1 > 1

Genes assigned to this bin (1):
- Soltu.DM.08G013470
